Clusters of the STRING functional association network
Organism: Arthrobacter koreensis

Sulfur metabolism, and NMT1/THI5 like: GCA_001373495_00038; GCA_001373495_00039; GCA_001373495_00040; GCA_001373495_00593; GCA_001373495_00866; GCA_001373495_00867; GCA_001373495_00868; GCA_001373495_00869; GCA_001373495_01343; GCA_001373495_01344; GCA_001373495_01345; GCA_001373495_01346; GCA_001373495_01639; GCA_001373495_01640; GCA_001373495_01641; GCA_001373495_01642; GCA_001373495_01643; GCA_001373495_01644; GCA_001373495_02618
Sulfur metabolism: GCA_001373495_00038; GCA_001373495_00039; GCA_001373495_00040; GCA_001373495_00593; GCA_001373495_00866; GCA_001373495_00867; GCA_001373495_00868; GCA_001373495_00869; GCA_001373495_01343; GCA_001373495_01344; GCA_001373495_01345; GCA_001373495_01346; GCA_001373495_02618
NMT1/THI5 like, and Sulfur metabolism: GCA_001373495_00593; GCA_001373495_01343; GCA_001373495_01344; GCA_001373495_01345; GCA_001373495_01346
NMT1/THI5 like, and Sulfur metabolism: GCA_001373495_00866; GCA_001373495_00867; GCA_001373495_00868; GCA_001373495_00869; GCA_001373495_02618
Mixed, incl. Amidohydrolase family, and NMT1/THI5 like: GCA_001373495_01639; GCA_001373495_01640; GCA_001373495_01641; GCA_001373495_01642; GCA_001373495_01643; GCA_001373495_01644
Mixed, incl. Ascorbate and aldarate metabolism, and Pyridine nucleotide-disulphide oxidoreductase: GCA_001373495_02725; GCA_001373495_02726; GCA_001373495_02727; GCA_001373495_02728; GCA_001373495_02729
Mixed, incl. 4-hydroxyproline metabolic process, and NMT1/THI5 like: GCA_001373495_03107; GCA_001373495_03108; GCA_001373495_03109; GCA_001373495_03111; GCA_001373495_03112; GCA_001373495_03113
Mixed, incl. NlpA lipoprotein, and D-methionine transport: GCA_001373495_00029; GCA_001373495_00032; GCA_001373495_00033; GCA_001373495_01070; GCA_001373495_01072; GCA_001373495_01073; GCA_001373495_01074; GCA_001373495_01075; GCA_001373495_01076; GCA_001373495_01152; GCA_001373495_01153; GCA_001373495_01154; GCA_001373495_01931; GCA_001373495_01932; GCA_001373495_01933
NlpA lipoprotein, and D-methionine transport: GCA_001373495_00029; GCA_001373495_00032; GCA_001373495_00033; GCA_001373495_01152; GCA_001373495_01153; GCA_001373495_01154
Mixed, incl. Glycine betaine transport, and Phosphotransferase enzyme family: GCA_001373495_01070; GCA_001373495_01072; GCA_001373495_01073; GCA_001373495_01074; GCA_001373495_01075; GCA_001373495_01076
Mixed, incl. Luciferase-like monooxygenase, and Flavin reductase like domain: GCA_001373495_00030; GCA_001373495_00031; GCA_001373495_00035; GCA_001373495_00036; GCA_001373495_00037; GCA_001373495_00185; GCA_001373495_00344; GCA_001373495_00345; GCA_001373495_00475; GCA_001373495_00480; GCA_001373495_00481; GCA_001373495_01362; GCA_001373495_01363; GCA_001373495_01533; GCA_001373495_01672; GCA_001373495_01911; GCA_001373495_02155; GCA_001373495_02156; GCA_001373495_02805; GCA_001373495_02888
Mixed, incl. Flavin reductase like domain, and Luciferase-like monooxygenase: GCA_001373495_00030; GCA_001373495_00031; GCA_001373495_00185; GCA_001373495_00475; GCA_001373495_00480; GCA_001373495_00481; GCA_001373495_01362; GCA_001373495_01363; GCA_001373495_01533; GCA_001373495_01672; GCA_001373495_01911; GCA_001373495_02805; GCA_001373495_02888
Mixed, incl. Flavin reductase like domain, and Luciferase-like monooxygenase: GCA_001373495_00030; GCA_001373495_00031; GCA_001373495_00185; GCA_001373495_01362; GCA_001373495_01363; GCA_001373495_01672; GCA_001373495_02805
Mixed, incl. Flavin-binding monooxygenase-like, and CoA binding domain: GCA_001373495_00035; GCA_001373495_00036; GCA_001373495_00037; GCA_001373495_02155; GCA_001373495_02156
Coenzyme F420 binding, and Aldonic acid metabolic process: GCA_001373495_00187; GCA_001373495_01633; GCA_001373495_01634; GCA_001373495_02779; GCA_001373495_02781
Mostly uncharacterized, incl. Organic phosphonate transport, and SnoaL-like domain: GCA_001373495_00513; GCA_001373495_00514; GCA_001373495_00515; GCA_001373495_00516; GCA_001373495_00517; GCA_001373495_00518; GCA_001373495_00520; GCA_001373495_00521; GCA_001373495_00522; GCA_001373495_00524; GCA_001373495_00525; GCA_001373495_00526; GCA_001373495_00528; GCA_001373495_00531; GCA_001373495_00532; GCA_001373495_00533
Organic phosphonate transport, and PaaX-like protein: GCA_001373495_00517; GCA_001373495_00518; GCA_001373495_00520; GCA_001373495_00521; GCA_001373495_00522
Mixed, incl. SnoaL-like domain, and X-Pro dipeptidyl-peptidase (S15 family): GCA_001373495_00524; GCA_001373495_00525; GCA_001373495_00526; GCA_001373495_00528; GCA_001373495_00531; GCA_001373495_00532; GCA_001373495_00533
Mixed, incl. Phosphate ion transport, and Ppx/GppA phosphatase family: GCA_001373495_00101; GCA_001373495_00102; GCA_001373495_00103; GCA_001373495_00104; GCA_001373495_00105; GCA_001373495_00107; GCA_001373495_00108; GCA_001373495_00109; GCA_001373495_00110; GCA_001373495_00111; GCA_001373495_00112; GCA_001373495_00113; GCA_001373495_00312; GCA_001373495_00757; GCA_001373495_00929; GCA_001373495_00930; GCA_001373495_00931; GCA_001373495_00932; GCA_001373495_00934; GCA_001373495_00935; GCA_001373495_00936; GCA_001373495_00937; GCA_001373495_00938; GCA_001373495_02511; GCA_001373495_02784; GCA_001373495_02945
Mixed, incl. Phosphate ion transport, and Ppx/GppA phosphatase family: GCA_001373495_00107; GCA_001373495_00108; GCA_001373495_00109; GCA_001373495_00110; GCA_001373495_00111; GCA_001373495_00112; GCA_001373495_00113; GCA_001373495_00312; GCA_001373495_00757; GCA_001373495_00929; GCA_001373495_00930; GCA_001373495_00931; GCA_001373495_00932; GCA_001373495_00934; GCA_001373495_00935; GCA_001373495_00936; GCA_001373495_00937; GCA_001373495_00938; GCA_001373495_02511; GCA_001373495_02784; GCA_001373495_02945
Phosphate ion transport, and Ppx/GppA phosphatase family: GCA_001373495_00107; GCA_001373495_00108; GCA_001373495_00109; GCA_001373495_00110; GCA_001373495_00111; GCA_001373495_00112; GCA_001373495_00113; GCA_001373495_00312; GCA_001373495_00757; GCA_001373495_00932; GCA_001373495_02511; GCA_001373495_02784; GCA_001373495_02945
Phosphate ion transmembrane transport: GCA_001373495_00110; GCA_001373495_00111; GCA_001373495_00112; GCA_001373495_00113; GCA_001373495_00312
Mixed, incl. Glycine cleavage T-protein C-terminal barrel domain, and Phosphoglycerate mutase family: GCA_001373495_00931; GCA_001373495_00934; GCA_001373495_00935; GCA_001373495_00936; GCA_001373495_00937; GCA_001373495_00938
Mixed, incl. Glutamate biosynthetic process, and Coenzyme F420 binding: GCA_001373495_00101; GCA_001373495_00102; GCA_001373495_00103; GCA_001373495_00104; GCA_001373495_00105
Mostly uncharacterized, incl. Glycoside metabolic process, and L-methylmalonyl-CoA metabolic process: GCA_001373495_00053; GCA_001373495_00056; GCA_001373495_00078; GCA_001373495_00079; GCA_001373495_00413; GCA_001373495_00436; GCA_001373495_00437; GCA_001373495_00439; GCA_001373495_00440; GCA_001373495_00445; GCA_001373495_00446; GCA_001373495_00794; GCA_001373495_00933; GCA_001373495_01176; GCA_001373495_01528; GCA_001373495_01596; GCA_001373495_01597; GCA_001373495_01598; GCA_001373495_01599; GCA_001373495_01600; GCA_001373495_01790; GCA_001373495_02048; GCA_001373495_02069; GCA_001373495_02070; GCA_001373495_02071; GCA_001373495_02494; GCA_001373495_02707; GCA_001373495_02770; GCA_001373495_03105; GCA_001373495_03168; GCA_001373495_03169; GCA_001373495_03170; GCA_001373495_03171; GCA_001373495_03172; GCA_001373495_03197; GCA_001373495_03198; GCA_001373495_03199; GCA_001373495_03200; GCA_001373495_03201; GCA_001373495_03202; GCA_001373495_03203; GCA_001373495_03204
Mixed, incl. Glycoside metabolic process, and L-methylmalonyl-CoA metabolic process: GCA_001373495_00053; GCA_001373495_00056; GCA_001373495_00413; GCA_001373495_00436; GCA_001373495_00437; GCA_001373495_00439; GCA_001373495_00445; GCA_001373495_00446; GCA_001373495_00794; GCA_001373495_00933; GCA_001373495_01176; GCA_001373495_01528; GCA_001373495_01596; GCA_001373495_01597; GCA_001373495_01598; GCA_001373495_01599; GCA_001373495_01600; GCA_001373495_01790; GCA_001373495_02048; GCA_001373495_02494; GCA_001373495_02770; GCA_001373495_03105; GCA_001373495_03168; GCA_001373495_03169; GCA_001373495_03170; GCA_001373495_03171; GCA_001373495_03172
Mixed, incl. Glycoside metabolic process, and L-methylmalonyl-CoA metabolic process: GCA_001373495_00053; GCA_001373495_00056; GCA_001373495_00413; GCA_001373495_00794; GCA_001373495_00933; GCA_001373495_01176; GCA_001373495_01528; GCA_001373495_01596; GCA_001373495_01597; GCA_001373495_01598; GCA_001373495_01599; GCA_001373495_01600; GCA_001373495_01790; GCA_001373495_02048; GCA_001373495_02494; GCA_001373495_02770; GCA_001373495_03105; GCA_001373495_03168; GCA_001373495_03169; GCA_001373495_03170; GCA_001373495_03171; GCA_001373495_03172
Mixed, incl. Glycoside metabolic process, and L-methylmalonyl-CoA metabolic process: GCA_001373495_00053; GCA_001373495_00056; GCA_001373495_00413; GCA_001373495_00794; GCA_001373495_00933; GCA_001373495_01176; GCA_001373495_01528; GCA_001373495_01790; GCA_001373495_02048; GCA_001373495_02494; GCA_001373495_02770; GCA_001373495_03105; GCA_001373495_03168; GCA_001373495_03169; GCA_001373495_03170; GCA_001373495_03171; GCA_001373495_03172
Mixed, incl. Glycoside metabolic process, and Nucleoplasm: GCA_001373495_00056; GCA_001373495_00413; GCA_001373495_00933; GCA_001373495_01176; GCA_001373495_01528; GCA_001373495_01790; GCA_001373495_02494; GCA_001373495_03168; GCA_001373495_03169; GCA_001373495_03170; GCA_001373495_03171; GCA_001373495_03172
Mycothiol metabolic process, and Cationic antimicrobial peptide (CAMP) resistance: GCA_001373495_00056; GCA_001373495_00933; GCA_001373495_01528; GCA_001373495_01790; GCA_001373495_02494
Mixed, incl. Nucleoplasm, and Phosphoglycerate mutase family: GCA_001373495_03168; GCA_001373495_03169; GCA_001373495_03170; GCA_001373495_03171; GCA_001373495_03172
L-methylmalonyl-CoA metabolic process, and Mycothiol maleylpyruvate isomerase N-terminal domain: GCA_001373495_00053; GCA_001373495_00794; GCA_001373495_02048; GCA_001373495_02770; GCA_001373495_03105
Mixed, incl. protein-DNA covalent cross-linking, and Glutaredoxin: GCA_001373495_01596; GCA_001373495_01597; GCA_001373495_01598; GCA_001373495_01599; GCA_001373495_01600
Hsp20/alpha crystallin family, and NAD(P)H-binding: GCA_001373495_00050; GCA_001373495_00639; GCA_001373495_01885; GCA_001373495_02554; GCA_001373495_03100
Mixed, incl. DinB superfamily, and Universal stress protein family: GCA_001373495_00436; GCA_001373495_00437; GCA_001373495_00439; GCA_001373495_00445; GCA_001373495_00446
Mixed, incl. Heavy-metal-associated domain, and Inorganic anion transmembrane transporter activity: GCA_001373495_00078; GCA_001373495_00079; GCA_001373495_00440; GCA_001373495_02069; GCA_001373495_02070; GCA_001373495_02071; GCA_001373495_02707; GCA_001373495_03197; GCA_001373495_03198; GCA_001373495_03199; GCA_001373495_03200; GCA_001373495_03201; GCA_001373495_03202; GCA_001373495_03203; GCA_001373495_03204
Mixed, incl. Alkylthioltransferase activity, and Pyridine nucleotide-disulphide oxidoreductase: GCA_001373495_03198; GCA_001373495_03199; GCA_001373495_03200; GCA_001373495_03201; GCA_001373495_03202
Heavy-metal-associated domain, and Metal-sensitive transcriptional repressor: GCA_001373495_00440; GCA_001373495_02069; GCA_001373495_02070; GCA_001373495_02071; GCA_001373495_02707
Mixed, incl. Aldo/keto reductase family, and CGNR zinc finger: GCA_001373495_00283; GCA_001373495_00284; GCA_001373495_00285; GCA_001373495_00286; GCA_001373495_00287; GCA_001373495_01574; GCA_001373495_01575; GCA_001373495_01576; GCA_001373495_01577; GCA_001373495_01578; GCA_001373495_01579; GCA_001373495_01580; GCA_001373495_01719; GCA_001373495_02041; GCA_001373495_02042; GCA_001373495_02049; GCA_001373495_02050; GCA_001373495_02991; GCA_001373495_03037; GCA_001373495_03038
Mixed, incl. CGNR zinc finger, and Aldo/keto reductase family: GCA_001373495_00283; GCA_001373495_00284; GCA_001373495_00285; GCA_001373495_00286; GCA_001373495_00287; GCA_001373495_01574; GCA_001373495_01575; GCA_001373495_01576; GCA_001373495_01577; GCA_001373495_01578; GCA_001373495_01579; GCA_001373495_01580
